Organism: Fragaria vesca
Source: MapMan bin assignment (PLAZA 5.0)

Genes assigned to this bin (14):
FvH4_6g28790, FvH4_6g07990, FvH4_5g10070, FvH4_3g07071, FvH4_5g37280, FvH4_4g14730, FvH4_6g08000, FvH4_6g48560, FvH4_3g07090, FvH4_6g48510, FvH4_6g48500, FvH4_6g39890, FvH4_6g48580, FvH4_4g32440

MapMan bin: Solute transport > channels > MIP family > Nodulin-26-like intrinsic protein (NIP)
Identifier: 24.3.1.1
Parent bin: Solute transport > channels > MIP family
